L-serine biosynthesis in Leptospira weilii str. UI 13098

Class: Amino-acid biosynthesis. Proteins placed by automatic annotation (unreviewed entries).

Sub-pathway: L-serine from 3-phospho-D-glycerate
Step 1 of 3: phosphoglycerate dehydrogenase (EC 1.1.1.95); 2-oxoglutarate reductase (EC 1.1.1.399). Genes: pdxB_2 (LEP1GSC108_3080, M6Q9W1)
  (2R)-3-phosphoglycerate + NAD(+) = 3-phosphooxypyruvate + NADH + H(+) [RHEA:12641]
  (R)-2-hydroxyglutarate + NAD(+) = 2-oxoglutarate + NADH + H(+) [RHEA:49612]
Step 2 of 3: phosphoserine transaminase (EC 2.6.1.52). Genes: serC (LEP1GSC108_1271, M6PZR1)
  O-phospho-L-serine + 2-oxoglutarate = 3-phosphooxypyruvate + L-glutamate [RHEA:14329]
  4-(phosphooxy)-L-threonine + 2-oxoglutarate = (R)-3-hydroxy-2-oxo-4-phosphooxybutanoate + L-glutamate [RHEA:16573]
Step 3 of 3: phosphoserine phosphatase (EC 3.1.3.3). Genes: serB (LEP1GSC108_2681, M6QLN0)
  O-phospho-D-serine + H2O = D-serine + phosphate [RHEA:24873]
  O-phospho-L-serine + H2O = L-serine + phosphate [RHEA:21208]
